MapMan bin: Protein homeostasis > proteolysis > protease inhibitor activities > Bowman-Birk protease inhibitor
Species: Setaria viridis
Database: MapMan bin assignment (PLAZA 5.0)
Identifier: 19.4.6.3
Parent bin: Protein homeostasis > proteolysis > protease inhibitor activities

Genes assigned to this bin (11):
LOC117858343, LOC117858308, Sevir.5G386000, LOC117835042, LOC117863213, LOC117840548, LOC117866405, LOC117859093, LOC117858197, LOC117863035, LOC117841076
